Cysteine and methionine metabolism in Uncultured termite group 1 bacterium phylotype Rs-D17
Subsystem of Path2Models BMID000000140689, a genome-scale metabolic model of Uncultured termite group 1 bacterium phylotype Rs-D17. It holds 15 reactions and 17 genes.
The model assigns no subsystems; reactions are grouped by the KEGG pathway of their KEGG reaction, so a group may be only a fragment of its pathway. Arrows are two-way because the pipeline did not curate directions.

- ATP + L-aspartate(1-) <-> 4-phosphonato-L-aspartic acid(2-) + ADP in the intracellular. ATP:L-aspartate 4-phosphotransferase (EC 2.7.2.4), encoded by TGRD_732 or MetaCyc_GJAD_778_MONOMER.
- H(+) + 4-phosphonato-L-aspartic acid(2-) + NADPH <-> L-aspartate 4-semialdehyde + NADP(+) + phosphate in the intracellular. L-Aspartate-4-semialdehyde:NADP+ oxidoreductase (phosphorylating) (EC 1.2.1.11), encoded by TGRD_452 or MetaCyc_GJAD_481_MONOMER.
- H(+) + NADH(2-) + L-aspartate 4-semialdehyde <-> L-homoserine zwitterion + NAD(+) in the intracellular. L-Homoserine:NAD+ oxidoreductase (EC 1.1.1.3), encoded by TGRD_569.
- H(+) + L-aspartate 4-semialdehyde + NADPH <-> L-homoserine zwitterion + NADP(+) in the intracellular. L-homoserine:NADP+ oxidoreductase (EC 1.1.1.3), encoded by TGRD_569 or MetaCyc_GJAD_611_MONOMER.
- adenine + S-methyl-5-thio-alpha-D-ribose 1-phosphate(2-) <-> 5'-S-methyl-5'-thioadenosine + phosphate in the intracellular. S-methyl-5'-thioadenosine:phosphate S-methyl-5-thio-alpha-D-ribosyl-transferase (EC 2.4.2.28), encoded by TGRD_317 or MetaCyc_GJAD_343_MONOMER.
- S-adenosyl-L-homocysteine + H2O <-> homocysteine zwitterion + adenosine in the intracellular. S-Adenosyl-L-homocysteine hydrolase (EC 3.3.1.1), encoded by TGRD_620 or MetaCyc_GJAD_664_MONOMER.
- L-methionine zwitterion + (6S)-5,6,7,8-tetrahydrofolate <-> homocysteine zwitterion + 5-methyltetrahydrofolate(2-) in the intracellular. 5-Methyltetrahydrofolate:L-homocysteine S-methyltransferase (EC 2.1.1.13, 2.1.1.14), encoded by TGRD_584 or MetaCyc_GJAD_627_MONOMER.
- H(+) + S-adenosyl-L-homocysteine + L-methionine zwitterion <-> homocysteine zwitterion + S-adenosyl-L-methionine in the intracellular. S-Adenosyl-L-methionine:L-homocysteine S-methyltransferase (EC 2.1.1.-, 2.1.1.10), encoded by TGRD_584 or MetaCyc_GJAD_626_MONOMER.
- H2O + ATP + L-methionine zwitterion <-> diphosphate(3-) + S-adenosyl-L-methionine + phosphate in the intracellular. ATP:L-methionine S-adenosyltransferase (EC 2.5.1.6), encoded by TGRD_621 or MetaCyc_GJAD_665_MONOMER.
- homocysteine zwitterion + betaine <-> N,N-dimethylglycine zwitterion + L-methionine zwitterion in the intracellular. Trimethylaminoacetate:L-homosysteine S-methyltransferase (EC 2.1.1.5), encoded by TGRD_584.
- homocysteine zwitterion + 5-methyltetrahydropteroyltri-L-glutamate(4-) <-> tetrahydropteroyltri-L-glutamate(4-) + L-methionine zwitterion in the intracellular. 5-Methyltetrahydropteroyltri-L-glutamate:L-homocysteine S-methyltransferase (EC 2.1.1.14), encoded by TGRD_584.
- 2-oxoglutarate + L-cysteate(1-) <-> 3-sulfonatopyruvate(2-) + L-glutamate in the intracellular. L-cysteate:2-oxoglutarate aminotransferase (EC 2.6.1.1), encoded by TGRD_536 or MetaCyc_GJAD_573_MONOMER.
- 2-oxoglutarate + 3-sulfino-L-alanine <-> 3-sulfinyl-pyruvate + L-glutamate in the intracellular. 3-sulfino-L-alanine:2-oxoglutarate aminotransferase (EC 2.6.1.-, 2.6.1.1), encoded by TGRD_536.
- 2-oxoglutarate + L-cysteine zwitterion <-> 3-mercaptopyruvate + L-glutamate in the intracellular. L-Cysteine:2-oxoglutarate aminotransferase (EC 2.6.1.1, 2.6.1.3), encoded by TGRD_536.
- 2-oxoglutarate + L-cysteine zwitterion <-> 3-mercaptopyruvate + glutamate(1-) in the intracellular. L-cysteine:2-oxoglutarate aminotransferase (EC 2.6.1.1), encoded by TGRD_536.

Genes: TGRD_732, MetaCyc_GJAD_778_MONOMER, TGRD_452, MetaCyc_GJAD_481_MONOMER, TGRD_569, MetaCyc_GJAD_611_MONOMER, TGRD_317, MetaCyc_GJAD_343_MONOMER, TGRD_584, MetaCyc_GJAD_627_MONOMER, TGRD_621, MetaCyc_GJAD_665_MONOMER, TGRD_620, MetaCyc_GJAD_664_MONOMER, TGRD_536, MetaCyc_GJAD_573_MONOMER, MetaCyc_GJAD_626_MONOMER